One subsystem of EMBL GEMs Gordonia hydrophobica NBRC 16057, a genome-scale metabolic model of Gordonia hydrophobica NBRC 16057: 13 reactions and 10 genes.
The model file names no subsystems; reactions are grouped by the subsystem or pathway that their identifiers have in BiGG, VMH, KEGG or MetaCyc, so a group may be only a fragment of its pathway.

reaction | equation | compartment | EC | gene rule | PMID
Palmitoyl CoA desaturase  n C160CoA   n C161CoA | H+ + Nicotinamide adenine dinucleotide phosphate - reduced + O2 + Palmitoyl-CoA (n-C16:0CoA) → 2 H2O + Hexadecenoyl-CoA (n-C16:1CoA) + Nicotinamide adenine dinucleotide phosphate | cytosol | 1.14.19.1 | WP_066161556.1 | -
Stearoyl CoA desaturase  n C180CoA   n C181CoA | H+ + Nicotinamide adenine dinucleotide phosphate - reduced + O2 + Stearoyl-CoA (n-C18:0CoA) → 2 H2O + Nicotinamide adenine dinucleotide phosphate + Octadecenoyl-CoA (n-C18:1CoA) | cytosol | 1.14.19.1 | WP_066166653.1 or WP_066168440.1 | -
FAO10 | ATP + 9 Coenzyme A + 7 Flavin adenine dinucleotide oxidized + 8 H2O + 8 Nicotinamide adenine dinucleotide + Octadecenoate (n-C18:1) → 9 Acetyl-CoA + AMP + 7 Flavin adenine dinucleotide reduced + 8 H+ + 8 Nicotinamide adenine dinucleotide - reduced + Diphosphate | cytosol | - | WP_066163959.1 and WP_066163962.1 and WP_066168884.1 and WP_066169579.1 | -
FAO11 | ATP + 8 Coenzyme A + 6 Flavin adenine dinucleotide oxidized + 7 H2O + Hexadecenoate (n-C16:1) + 7 Nicotinamide adenine dinucleotide → 8 Acetyl-CoA + AMP + 6 Flavin adenine dinucleotide reduced + 7 H+ + 7 Nicotinamide adenine dinucleotide - reduced + Diphosphate | cytosol | - | WP_066163959.1 and WP_066163962.1 and WP_066168884.1 and WP_066169579.1 | -
Fatty acid synthase  n C140 | Dodecanoate (n-C12:0) + 3 H+ + Malonyl-CoA + 2 Nicotinamide adenine dinucleotide phosphate - reduced → CO2 + Coenzyme A + H2O + 2 Nicotinamide adenine dinucleotide phosphate + Tetradecanoate (n-C14:0) | cytosol | 2.3.1.85 | WP_066167222.1 | -
Fatty acid oxidation (tetradecanoate) | ATP + 7 Coenzyme A + 6 Flavin adenine dinucleotide oxidized + 6 H2O + 6 Nicotinamide adenine dinucleotide + Tetradecanoate (n-C14:0) → 7 Acetyl-CoA + AMP + 6 Flavin adenine dinucleotide reduced + 6 H+ + 6 Nicotinamide adenine dinucleotide - reduced + Diphosphate | cytosol | - | WP_066163959.1 and WP_066163962.1 and WP_066168884.1 and WP_066169579.1 | -
Malonyl-CoA Decarboxylase cytoplasmic | H+ + Malonyl-CoA → Acetyl-CoA + CO2 | cytosol | 4.1.1.9 | WP_066163620.1 | -
PLCD | H2O + Phosphatidyl 1D myo inositol → 1,2-Diacyl-sn-glycerol (dihexadecanoyl, n-C16:0) + H+ + 1D-myo-Inositol 1-phosphate | cytosol | - | WP_066171493.1 | -
PLIPA1E160 | H2O + Phosphatidylethanolamine (dihexadecanoyl, n-C16:0) → 2-Acyl-sn-glycero-3-phosphoethanolamine (n-C16:0) + H+ + Hexadecanoate (n-C16:0) | cytosol | 3.1.1.32 | - | -
Fatty acid oxidation (n-C16:0) | ATP + 8 Coenzyme A + 7 Flavin adenine dinucleotide oxidized + 7 H2O + Hexadecanoate (n-C16:0) + 7 Nicotinamide adenine dinucleotide → 8 Acetyl-CoA + AMP + 7 Flavin adenine dinucleotide reduced + 7 H+ + 7 Nicotinamide adenine dinucleotide - reduced + Diphosphate | cytosol | - | WP_066163959.1 and WP_066163962.1 and WP_066168884.1 and WP_066169579.1 | -
PLIPA1E180 | H2O + Phosphatidylethanolamine (dioctadecanoyl, n-C18:0) → 2-Acyl-sn-glycero-3-phosphoethanolamine (n-C18:0) + H+ + Octadecanoate (n-C18:0) | cytosol | 3.1.1.32 | - | -
Fatty acid oxidation (octadecanoate) | ATP + 9 Coenzyme A + 8 Flavin adenine dinucleotide oxidized + 8 H2O + 8 Nicotinamide adenine dinucleotide + Octadecanoate (n-C18:0) → 9 Acetyl-CoA + AMP + 8 Flavin adenine dinucleotide reduced + 8 H+ + 8 Nicotinamide adenine dinucleotide - reduced + Diphosphate | cytosol | - | WP_066163959.1 and WP_066163962.1 and WP_066168884.1 and WP_066169579.1 | -
FAS200 | 3 H+ + Malonyl-CoA + 2 Nicotinamide adenine dinucleotide phosphate - reduced + Octadecanoate (n-C18:0) → CO2 + Coenzyme A + H2O + 2 Nicotinamide adenine dinucleotide phosphate + Arachidic acid | cytosol | - | - | -

Genes: WP_066161556.1, WP_066166653.1, WP_066168440.1, WP_066163959.1, WP_066163962.1, WP_066168884.1, WP_066169579.1, WP_066167222.1, WP_066163620.1, WP_066171493.1

Subsystem: Fatty Acid Metabolism